Tricarboxylic acid cycle in Pseudomonas xionganensis

Class: Carbohydrate metabolism. Proteins placed by automatic annotation (unreviewed entries).

Sub-pathway: succinate from succinyl-CoA (ligase route)
Step 1 of 1: succinate--CoA ligase (ADP-forming) (EC 6.2.1.5); succinate--CoA ligase (GDP-forming) (EC 6.2.1.4). Genes: sucC (GJV18_10595, A0A6I4KUP1), sucD (GJV18_10600, A0A6I4KVN9)
  succinate + ATP + CoA = succinyl-CoA + ADP + phosphate [RHEA:17661]
  GTP + succinate + CoA = succinyl-CoA + GDP + phosphate [RHEA:22120]

Sub-pathway: fumarate from succinate (eukaryal route)
Step 1 of 1: succinate dehydrogenase (EC 1.3.5.1). Genes: GJV18_10570 (A0A6I4KY93)
  a quinone + succinate = fumarate + a quinol [RHEA:40523]

Sub-pathway: (S)-malate from fumarate
Step 1 of 1: fumarate hydratase (EC 4.2.1.2). Genes: fumC (GJV18_10285, A0A6I4KYW3)
  (S)-malate = fumarate + H2O [RHEA:12460]

Sub-pathway: oxaloacetate from (S)-malate (quinone route)
Step 1 of 1: malate dehydrogenase (quinone) (EC 1.1.5.4). Genes: mqo (GJV18_06050, A0A6I4KWH2)
  (S)-malate + a quinone = a quinol + oxaloacetate [RHEA:46012]

Sub-pathway: isocitrate from oxaloacetate
Step 1 of 2: citrate synthase (unknown stereospecificity) (EC 2.3.3.16); citrate (Si)-synthase (EC 2.3.3.1). Genes: gltA (GJV18_10555, A0A6I4KST2)
  oxaloacetate + acetyl-CoA + H2O = citrate + CoA + H(+) [RHEA:16845]
Step 1 of 2: citrate synthase (unknown stereospecificity) (EC 2.3.3.16); citrate (Si)-synthase (EC 2.3.3.1); 2-methylcitrate synthase (EC 2.3.3.5). Genes: prpC (GJV18_11760, A0A6I4KVR8)
  oxaloacetate + acetyl-CoA + H2O = citrate + CoA + H(+) [RHEA:16845]
  propanoyl-CoA + oxaloacetate + H2O = (2S,3S)-2-methylcitrate + CoA + H(+) [RHEA:23780]
Step 2 of 2: aconitate hydratase (EC 4.2.1.3); 2-methylisocitrate dehydratase (EC 4.2.1.99). Genes: acnB (GJV18_17550, A0A6I4L3A6)
  citrate = D-threo-isocitrate [RHEA:10336]
  (2S,3R)-3-hydroxybutane-1,2,3-tricarboxylate = 2-methyl-cis-aconitate + H2O [RHEA:17941]

Not placed at a step:
Other members. Genes: sdhD (GJV18_10565, A0A6I4KVS0)
